Penicillin and cephalosporin biosynthesis - Streptomyces griseoviridis
KEGG pathway sgd00311
Organism: Streptomyces griseoviridis (Prokaryotes > Bacteria > Actinomycetota > Streptomyces)
Projected from a reference pathway through KEGG orthologs, so not all of it need apply to this organism.
Class: Metabolism > Biosynthesis of other secondary metabolites

Reactions:
- Cephalosporin C => Deacetylcephalosporin C. Cephalosporin C + H2O <=> Deacetylcephalosporin C + Acetate (R03062, EC 3.1.1.41). Catalysed by cephalosporin-C deacetylase: ELQ87_09215, ELQ87_33905, ELQ87_36240, ELQ87_38820.
- Cephalosporin C => (7R)-7-(5-Carboxy-5-oxopentanoyl)aminocephalosporinate. Cephalosporin C + H2O + Oxygen <=> (7R)-7-(5-Carboxy-5-oxopentanoyl)aminocephalosporinate + Ammonia + Hydrogen peroxide (R07400, EC 1.4.3.3). Catalysed by D-amino-acid oxidase: ELQ87_05435.
- Penicillin => 6-Aminopenicillanate. Penicillin + H2O <=> Carboxylate + 6-Aminopenicillanate (R02170, EC 3.5.1.11). Catalysed by penicillin G amidase: ELQ87_20030, ELQ87_22535.
- Penicillin => Penicilloic acid. Penicillin + H2O <=> Penicilloic acid (R06363, EC 3.5.2.6). Catalysed by beta-lactamase class A: bla (ELQ87_26765).
